HSFA7/ HSFA6B-regulatory network-induced by drought and ABA.

Organism: Brassica juncea
Source: Plant Reactome R-BJU-9623703

Inferred computationally, by protein orthology, from the curated rice pathway; names of forms and residue numbers follow that pathway's proteins.

Part of: Response to Drought
Child pathways:
- Abscisic acid (ABA) mediated signaling

Participating genes (sub-pathways included) (38): BjuA01g04800S, BjuA01g39830S, BjuA01g40850S, BjuA03g06110S, BjuA03g17290S, BjuA05g11470S, BjuA05g13540S, BjuA05g22450S, BjuA05g32710S, BjuA06g00070S, BjuA06g13240S, BjuA06g30650S, BjuA06g34040S, BjuA07g14560S, BjuA07g32980S, BjuA08g11710S, BjuA08g25660S, BjuA09g02750S, BjuA09g51440S, BjuA10g05200S, BjuA10g14230S, BjuB01g06230S, BjuB02g03130S, BjuB02g11290S, BjuB02g31950S, BjuB02g52800S, BjuB02g63780S, BjuB02g73330S, BjuB03g16720S, BjuB03g53000S, BjuB04g27260S, BjuB04g31140S, BjuB04g31940S, BjuB05g47510S, BjuB05g62670S, BjuB06g41000S, BjuB06g43760S, BjuB07g47460S